(R)-pantothenate biosynthesis in Bartonella tamiae Th239

Class: Cofactor biosynthesis. Proteins placed by automatic annotation (unreviewed entries).

Sub-pathway: (R)-pantoate from 3-methyl-2-oxobutanoate
Step 2 of 2: 2-dehydropantoate 2-reductase (EC 1.1.1.169). Genes: ME5_01649 (J0ZL24)
  (R)-pantoate + NADP(+) = 2-dehydropantoate + NADPH + H(+) [RHEA:16233]
